DNA replication in Nonlabens xylanidelens

Class: Genetic information processing. Proteins placed by automatic annotation (unreviewed entries).

Member: ribonucleoside-diphosphate reductase (EC 1.17.4.1). Genes: LY01_00138 (A0A2S6IQA8)
  a 2'-deoxyribonucleoside 5'-diphosphate + [thioredoxin]-disulfide + H2O = a ribonucleoside 5'-diphosphate + [thioredoxin]-dithiol [RHEA:23252]
Other members. Genes: LY01_00139 (A0A2S6IQ79)
